Heme O biosynthesis in Chitinimonas taiwanensis DSM 18899

Class: Porphyrin-containing compound metabolism. Proteins placed by automatic annotation (unreviewed entries).

Sub-pathway: heme O from protoheme
Step 1 of 1: heme o synthase (EC 2.5.1.141). Genes: ctaB (SAMN02745887_01654, A0A1K2HG27)
  heme b + (2E,6E)-farnesyl diphosphate + H2O = Fe(II)-heme o + diphosphate [RHEA:28070]
